MapMan bin: RNA processing > messenger ribonucleoparticle (mRNP) export > TREX/THO mRNP trafficking complex > THO subcomplex > component THOC6
Species: Chlamydomonas reinhardtii
Database: MapMan bin assignment (PLAZA 5.0)
Identifier: 16.10.1.1.5
Parent bin: RNA processing > messenger ribonucleoparticle (mRNP) export > TREX/THO mRNP trafficking complex > THO subcomplex

Genes assigned to this bin (1):
- CHLRE_03g180200v5 (uncharacterized protein)
